10089 (GEMsforTrophicLevels): Vitamin D metabolism
Organism: Mus caroli
34 reactions and 10 genes.

1. HMR_2117, EC 1.14.13.-
   H+ + NADPH + O2 + vitamin D3 → calcidiol + H2O + NADP+  (mitochondria)
   Genes: Cyp27a1 or Cyp2e1
   Evidence: PMID 7937829

2. HMR_2130, EC 1.14.13.-
   23s,25-dihydroxyvitamin D3 + H2O + NADP+ ⇌ calcidiol + H+ + NADPH + O2  (mitochondria)
   Genes: Coq6 or Cyp2e1 or Cyp4v2
   Evidence: PMID 11012668

3. HMR_2138, EC 1.14.13.126
   calcidiol + H+ + NADPH + O2 → (24R)-24,25-dihydroxycalciol + H2O + NADP+  (mitochondria)
   Genes: Cyp24a1
   Evidence: PMID 12466393, 12485911

4. HMR_2140, EC 1.14.13.126
   (24R)-24,25-dihydroxycalciol + H+ + NADH + O2 → calcitetrol + H2O + NAD+  (mitochondria)
   Genes: Cyp24a1

5. HMR_2143, EC 1.14.13.-
   calcitetrol + H+ + NADPH + O2 → 24-oxo-1alpha,25-dihydroxyvitamin D3 + 2 H2O + NADP+  (mitochondria)
   Genes: Coq6 or Cyp2e1 or Cyp4v2

6. HMR_2145, EC 1.14.13.-
   24-oxo-1alpha,25-dihydroxyvitamin D3 + H+ + NADPH + O2 → 24-oxo-1alpha,23,25-trihydroxyvitamin D3 + H2O + NADP+  (mitochondria)
   Genes: Coq6 or Cyp2e1 or Cyp4v2
   Evidence: PMID 11012668

7. HMR_8006
   (24R)-24,25-dihydroxycalciol + H+ + NADPH + O2 → calcitetrol + H2O + NADP+  (mitochondria)

8. RE1309 (RE1309M), EC 3.4.24.16
   (24R)-24,25-dihydroxycalciol + H+ + NADH + O2 → 23S,25,26-trihydroxyvitamin D3 + H2O + NAD+  (mitochondria)
   Genes: Cyp24a1
   Evidence: PMID 11012668

9. HMR_2134, EC 1.14.13.-
   23S,25,26-trihydroxyvitamin D3 + O2 → 25-hydroxyvitamin D3-26,23-lactol + H2O2  (mitochondria)
   Genes: Coq6 or Cyp2e1 or Cyp4v2
   Evidence: PMID 11012668

10. HMR_2136, EC 1.14.13.-
   25-hydroxyvitamin D3-26,23-lactol + O2 → 25-hydroxyvitamin D3-26,23-lactone + H2O2  (mitochondria)
   Genes: Coq6 or Cyp2e1 or Cyp4v2
   Evidence: PMID 11012668

11. HMR_8008
   calcidiol + H+ + NADPH + O2 → calcitriol + H2O + NADP+  (mitochondria)
   Genes: Cyp27b1 and Cubn and Lrp2 and MGP_CAROLIEiJ_G0027381

12. HMR_2132, EC 1.14.13.-
   23s,25-dihydroxyvitamin D3 + H+ + NADH + O2 → 23S,25,26-trihydroxyvitamin D3 + H2O + NAD+  (mitochondria)
   Genes: Coq6 or Cyp2e1 or Cyp4v2
   Evidence: PMID 11012668

13. HMR_7996, EC 1.14.13.15
   H+ + NADPH + O2 + vitamin D2 → 25-hydroxyvitamin D2 + H2O + NADP+  (mitochondria)
   Genes: Cyp27a1

14. HMR_7999, EC 1.14.13.126
   25-hydroxyvitamin D2 + H+ + NADPH + O2 → 24R,25-dihyoxyvitamin D2 + H2O + NADP+  (mitochondria)
   Genes: Cyp24a1

15. HMR_8003
   24R,25-dihyoxyvitamin D2 + H+ + NADPH + O2 → 1-alpha,24R,25-trihydroxyvitamin D2 + H2O + NADP+  (mitochondria)

16. HMR_8004
   25-hydroxyvitamin D2 + H+ + NADPH + O2 → 1-alpha,25-dihydroxyvitamin D2 + H2O + NADP+  (mitochondria)
   Genes: Cyp27b1 and Cubn and Lrp2 and MGP_CAROLIEiJ_G0027381

17. HMR_8005
   1-alpha,25-dihydroxyvitamin D2 + H+ + NADPH + O2 → 1-alpha,24R,25-trihydroxyvitamin D2 + H2O + NADP+  (mitochondria)

18. HMR_8012
   lumisterol 3 ⇌ previtamin D3  (cytosol)

19. HMR_8011
   previtamin D3 ⇌ provitamin D3  (cytosol)

20. HMR 2114 (HMR_2114)
   provitamin D3 → vitamin D3  (cytosol)

21. HMR_2115, EC 1.14.13.159
   H+ + NADPH + O2 + vitamin D3 → calcidiol + H2O + NADP+  (cytosol)
   Genes: Cyp2r1
   Evidence: PMID 15465040, 7937829

22. HMR_2118, EC 1.14.13.13
   calcidiol + H+ + NADPH + O2 → calcitriol + H2O + NADP+  (cytosol)
   Genes: Cyp27b1 and Cubn and Lrp2 and MGP_CAROLIEiJ_G0027381
   Evidence: PMID 11856765, 12855575

23. HMR_2129, EC 1.14.13.-
   calcidiol + H+ + NADPH + O2 → 23s,25-dihydroxyvitamin D3 + H2O + NADP+  (cytosol)
   Genes: Coq6 or Cyp2e1 or Cyp4v2
   Evidence: PMID 11012668

24. HMR_2131, EC 1.14.13.-
   23s,25-dihydroxyvitamin D3 + H+ + NADH + O2 → 23S,25,26-trihydroxyvitamin D3 + H2O + NAD+  (cytosol)
   Genes: Coq6 or Cyp2e1 or Cyp4v2
   Evidence: PMID 11012668

25. HMR_2133, EC 1.14.13.-
   23S,25,26-trihydroxyvitamin D3 + O2 → 25-hydroxyvitamin D3-26,23-lactol + H2O2  (cytosol)
   Genes: Coq6 or Cyp2e1 or Cyp4v2
   Evidence: PMID 11012668

26. HMR_2135, EC 1.14.13.-
   25-hydroxyvitamin D3-26,23-lactol + O2 → 25-hydroxyvitamin D3-26,23-lactone + H2O2  (cytosol)
   Genes: Coq6 or Cyp2e1 or Cyp4v2
   Evidence: PMID 11012668

27. HMR_2137, EC 1.14.13.126
   calcidiol + H+ + NADPH + O2 → (24R)-24,25-dihydroxycalciol + H2O + NADP+  (cytosol)
   Genes: Cyp24a1
   Evidence: PMID 12466393, 12485911

28. HMR_2139, EC 1.14.13.126
   (24R)-24,25-dihydroxycalciol + H+ + NADH + O2 → calcitetrol + H2O + NAD+  (cytosol)
   Genes: Cyp24a1

29. HMR_2142, EC 1.14.13.-
   calcitetrol + H+ + NADPH + O2 → 24-oxo-1alpha,25-dihydroxyvitamin D3 + 2 H2O + NADP+  (cytosol)
   Genes: Coq6 or Cyp2e1 or Cyp4v2

30. HMR_2144, EC 1.14.13.-
   24-oxo-1alpha,25-dihydroxyvitamin D3 + H+ + NADPH + O2 → 24-oxo-1alpha,23,25-trihydroxyvitamin D3 + H2O + NADP+  (cytosol)
   Genes: Coq6 or Cyp2e1 or Cyp4v2
   Evidence: PMID 11012668

31. HMR_8014
   previtamin D3 ⇌ vitamin D3  (cytosol)

32. HMR_8013
   previtamin D3 ⇌ tachysterol 3  (cytosol)

33. RE3144 (RE3144C), EC 2.3.1.16
   NADPH + O2 + 24,25,26,27-Tetranor-23-Oxo-Hydroxyvitamin D3 → calcitroic acid + H2O + NADP+  (cytosol)
   Evidence: PMID 11012668

34. RE3144 (RE3144M)
   NADPH + O2 + 24,25,26,27-Tetranor-23-Oxo-Hydroxyvitamin D3 → calcitroic acid + H2O + NADP+  (mitochondria)
   Genes: Cyp24a1
   Evidence: PMID 11012668

Genes: Cyp2r1, Cyp27a1, Cyp2e1, Cyp27b1, Cubn, Lrp2, MGP_CAROLIEiJ_G0027381, Coq6, Cyp4v2, Cyp24a1